Pathway: Non-homologous end-joining - Oryzias melastigma (Indian medaka)
KEGG pathway oml03450
Organism: Oryzias melastigma (Indian medaka) (Eukaryotes > Animals > Fishes > other Teleostei)
Derived from the reference map by orthology, which does not show that the pathway is active here.
Class: Genetic Information Processing > Replication and repair

Genes
- dntt (112161363): DNA nucleotidylexotransferase isoform X1 [K00977; EC 2.7.7.31]
- poll (112137283): DNA polymerase lambda [K03512; EC 2.7.7.7, 4.2.99.-]
- polm (112163220): DNA-directed DNA/RNA polymerase mu isoform X1 [K03513; EC 2.7.7.7]
- zgc:110269 (112144200): probable flap endonuclease 1 homolog isoform X1 [K04799; EC 3.1.-.-]
- fen1 (112151569): flap endonuclease 1 [K04799; EC 3.1.-.-]
- prkdc (112151428): DNA-dependent protein kinase catalytic subunit isoform X1 [K06642; EC 2.7.11.1]
- lig4 (112160053): DNA ligase 4 [K10777; EC 6.5.1.1]
- mre11a (112149943): double-strand break repair protein MRE11 [K10865]
- rad50 (112142583): DNA repair protein RAD50 [K10866; EC 3.6.-.-]
- xrcc6 (112154572): ATP-dependent DNA helicase 2 subunit 1 [K10884]
- xrcc5 (112155064): ATP-dependent DNA helicase 2 subunit 2 [K10885]
- 112148361: DNA-repair protein XRCC4 [K10886]
- zcchc9 (112162944): DNA-repair protein XRCC4 [K10886]
- dclre1c (112157413): DNA cross-link repair 1C protein [K10887; EC 3.1.-.-]
- nhej1 (112156820): non-homologous end-joining factor 1 [K10980]
